# Valine, leucine and isoleucine biosynthesis - Francisella philomiragia GA01-2794
KEGG pathway fpz00290
Organism: Francisella philomiragia GA01-2794 (Prokaryotes > Bacteria > other Gammaproteobacteria > Francisella)
Genes are placed on KEGG's reference pathway by orthology. The organism may not use every step.
Class: Metabolism > Amino acid metabolism

Valine/isoleucine biosynthesis, pyruvate => valine / 2-oxobutanoate => isoleucine (module M00019, complete in this genome):
1. Pyruvate => (S)-2-Acetolactate. (S)-2-Acetolactate + CO2 <=> 2 Pyruvate (R00226, EC 2.2.1.6). Catalysed by acetolactate synthase I/II/III large subunit: LA55_1528, ilvB (LA55_779); acetolactate synthase I/III small subunit: LA55_780.
2. (S)-2-Acetolactate <=> 3-Hydroxy-3-methyl-2-oxobutanoic acid (R05071, EC 1.1.1.86). Catalysed by ketol-acid reductoisomerase: ilvC (LA55_781).
3. 3-Hydroxy-3-methyl-2-oxobutanoic acid <=> (R)-2,3-Dihydroxy-3-methylbutanoate. (R)-2,3-Dihydroxy-3-methylbutanoate + NADP+ <=> 3-Hydroxy-3-methyl-2-oxobutanoic acid + NADPH + H+ (R04440, EC 1.1.1.86). Catalysed by ketol-acid reductoisomerase: ilvC.
  Alternative to steps 2-3: (S)-2-Acetolactate => (R)-2,3-Dihydroxy-3-methylbutanoate. (R)-2,3-Dihydroxy-3-methylbutanoate + NADP+ <=> (S)-2-Acetolactate + NADPH + H+ (R04439, EC 1.1.1.86). Catalysed by ketol-acid reductoisomerase: ilvC.
4. (R)-2,3-Dihydroxy-3-methylbutanoate => 3-Methyl-2-oxobutanoic acid. (R)-2,3-Dihydroxy-3-methylbutanoate <=> 3-Methyl-2-oxobutanoic acid + H2O (R04441, EC 4.2.1.9). Catalysed by dihydroxy-acid dehydratase: ilvD (LA55_778).
5. 3-Methyl-2-oxobutanoic acid => L-Valine. L-Valine + 2-Oxoglutarate <=> 3-Methyl-2-oxobutanoic acid + L-Glutamate (R01214, EC 2.6.1.42). Catalysed by branched-chain amino acid aminotransferase: ilvE (LA55_36).
6. New starting compound: 2-Oxobutanoate => (S)-2-Aceto-2-hydroxybutanoate. Pyruvate + 2-Oxobutanoate <=> (S)-2-Aceto-2-hydroxybutanoate + CO2 (R08648, EC 2.2.1.6). Catalysed by acetolactate synthase I/II/III large subunit: LA55_1528, ilvB; acetolactate synthase I/III small subunit: LA55_780.
7. (S)-2-Aceto-2-hydroxybutanoate <=> (R)-3-Hydroxy-3-methyl-2-oxopentanoate (R05069, EC 1.1.1.86). Catalysed by ketol-acid reductoisomerase: ilvC.
8. (R)-3-Hydroxy-3-methyl-2-oxopentanoate <=> (R)-2,3-Dihydroxy-3-methylpentanoate. (R)-2,3-Dihydroxy-3-methylpentanoate + NADP+ <=> (R)-3-Hydroxy-3-methyl-2-oxopentanoate + NADPH + H+ (R05068, EC 1.1.1.86). Catalysed by ketol-acid reductoisomerase: ilvC.
9. (R)-2,3-Dihydroxy-3-methylpentanoate => (S)-3-Methyl-2-oxopentanoic acid. (R)-2,3-Dihydroxy-3-methylpentanoate <=> (S)-3-Methyl-2-oxopentanoic acid + H2O (R05070, EC 4.2.1.9). Catalysed by dihydroxy-acid dehydratase: ilvD.
10. (S)-3-Methyl-2-oxopentanoic acid => L-Isoleucine. L-Isoleucine + 2-Oxoglutarate <=> (S)-3-Methyl-2-oxopentanoic acid + L-Glutamate (R02199, EC 2.6.1.42). Catalysed by branched-chain amino acid aminotransferase: ilvE.

Leucine biosynthesis, 2-oxoisovalerate => 2-oxoisocaproate (module M00432, complete in this genome):
1. 3-Methyl-2-oxobutanoic acid + Acetyl-CoA => alpha-Isopropylmalate. alpha-Isopropylmalate + CoA <=> Acetyl-CoA + 3-Methyl-2-oxobutanoic acid + H2O (R01213, EC 2.3.3.13). Catalysed by 2-isopropylmalate synthase: LA55_35.
2. alpha-Isopropylmalate <=> (2R,3S)-3-Isopropylmalate. alpha-Isopropylmalate <=> 2-Isopropylmaleate + H2O (R03968, EC 4.2.1.33). Catalysed by 3-isopropylmalate/(R)-2-methylmalate dehydratase large subunit: leuC (LA55_34); 3-isopropylmalate/(R)-2-methylmalate dehydratase small subunit: leuD (LA55_33). Then: (2R,3S)-3-Isopropylmalate <=> 2-Isopropylmaleate + H2O (R04001, EC 4.2.1.33). Catalysed by 3-isopropylmalate/(R)-2-methylmalate dehydratase large subunit: leuC; 3-isopropylmalate/(R)-2-methylmalate dehydratase small subunit: leuD.
3. (2R,3S)-3-Isopropylmalate => 4-Methyl-2-oxopentanoate. (2R,3S)-3-Isopropylmalate + NAD+ <=> (2S)-2-Isopropyl-3-oxosuccinate + NADH + H+ (R04426, EC 1.1.1.85). Catalysed by 3-isopropylmalate dehydrogenase: leuB (LA55_32). Then: 4-Methyl-2-oxopentanoate + CO2 <=> (2S)-2-Isopropyl-3-oxosuccinate (R01652). Non-enzymatic.

Isoleucine biosynthesis, pyruvate => 2-oxobutanoate (module M00535, partly present):
1. Pyruvate => (R)-2-Methylmalate. Reaction R07399. No gene is listed for this step.
2. (R)-2-Methylmalate => 2-Methylmaleate. (R)-2-Methylmalate <=> 2-Methylmaleate + H2O (R03896, EC 4.2.1.35). Catalysed by 3-isopropylmalate/(R)-2-methylmalate dehydratase large subunit: leuC; 3-isopropylmalate/(R)-2-methylmalate dehydratase small subunit: leuD.
3. 2-Methylmaleate => D-erythro-3-Methylmalate. 2-Methylmaleate + H2O <=> D-erythro-3-Methylmalate (R03898, EC 4.2.1.35). Catalysed by 3-isopropylmalate/(R)-2-methylmalate dehydratase large subunit: leuC; 3-isopropylmalate/(R)-2-methylmalate dehydratase small subunit: leuD.
4. D-erythro-3-Methylmalate => 2-Oxobutanoate. 2-Oxobutanoate + CO2 + NADH + H+ <=> D-erythro-3-Methylmalate + NAD+ (R00994, EC 1.1.1.85). Catalysed by 3-isopropylmalate dehydrogenase: leuB.

Further reactions:
  L-Leucine <=> 4-Methyl-2-oxopentanoate. L-Leucine + 2-Oxoglutarate <=> 4-Methyl-2-oxopentanoate + L-Glutamate (R01090, EC 2.6.1.42). Catalysed by branched-chain amino acid aminotransferase: ilvE.

Modules complete in this genome:
  Valine/isoleucine biosynthesis, pyruvate => valine / 2-oxobutanoate => isoleucine (M00019)
  Leucine biosynthesis, 2-oxoisovalerate => 2-oxoisocaproate (M00432)
